# Pinene, camphor and geraniol degradation - Hymenobacter yonginensis
KEGG pathway hyk00907
Organism: Hymenobacter yonginensis (Prokaryotes > Bacteria > Bacteroidota > Hymenobacter)
Genes are placed on KEGG's reference pathway by orthology. The organism may not use every step.
Class: Metabolism > Metabolism of terpenoids and polyketides

[Reactions]
  3-Hydroxy-3-(4-methylpent-3-en-1-yl)glutaryl-CoA => 7-Methyl-3-oxo-6-octenoyl-CoA. 3-Hydroxy-3-(4-methylpent-3-en-1-yl)glutaryl-CoA <=> 7-Methyl-3-oxo-6-octenoyl-CoA + Acetate (R08090, EC 4.1.3.4). Catalysed by hydroxymethylglutaryl-CoA lyase: O9Z63_06440.
  7-Methyl-3-oxo-6-octenoyl-CoA => 5-Methylhex-4-enoyl-CoA. 7-Methyl-3-oxo-6-octenoyl-CoA + CoA <=> 5-Methylhex-4-enoyl-CoA + Acetyl-CoA (R08091, EC 2.3.1.16). Catalysed by acetyl-CoA acyltransferase: O9Z63_19645.
  5-Methyl-3-oxo-4-hexenoyl-CoA => 3-Methylcrotonyl-CoA. 5-Methyl-3-oxo-4-hexenoyl-CoA + CoA <=> 3-Methylcrotonyl-CoA + Acetyl-CoA (R08095, EC 2.3.1.16). Catalysed by acetyl-CoA acyltransferase: O9Z63_19645.
